Organism: Platysternon megacephalum. Proteins placed by automatic annotation (unreviewed entries).

Other members. Genes: DR999_PMT03782 (A0A4D9ENF9), DR999_PMT02575 (A0A4D9F3U4)

Pathway: malonyl-CoA biosynthesis (lipid metabolism) in Platysternon megacephalum.
